N-acetylneuraminate degradation in Picathartes gymnocephalus

Class: Amino-sugar metabolism. Proteins placed by automatic annotation (unreviewed entries).

Sub-pathway: D-fructose 6-phosphate from N-acetylneuraminate
Step 4 of 5: N-acetylglucosamine-6-phosphate deacetylase (EC 3.5.1.25). Genes: Amdhd2 (PICGYM_R00681, A0A851BJJ0)
  N-acetyl-D-glucosamine 6-phosphate + H2O = D-glucosamine 6-phosphate + acetate [RHEA:22936]
